# Amino acid metabolism > biosynthesis > shikimate family > shikimate pathway > 5-enolpyruvyl-shikimate 3-phosphate (EPSP) synthase

Organism: Triticum aestivum
Source: MapMan bin assignment (PLAZA 5.0)

Genes assigned to this bin (2):
- LOC100192183 (3-phosphoshikimate 1-carboxyvinyltransferase 2)
- LOC123165688 (3-phosphoshikimate 1-carboxyvinyltransferase 2)

Identifier: 4.1.5.1.5
Parent bin: Amino acid metabolism > biosynthesis > shikimate family > shikimate pathway
